# Amino acid metabolism > degradation > branched-chain amino acid > branched-chain alpha-keto acid dehydrogenase complex

Organism: Actinidia chinensis
Source: MapMan bin assignment (PLAZA 5.0)

Amino acid metabolism > degradation > branched-chain amino acid > branched-chain alpha-keto acid dehydrogenase complex > E1 2-oxoisovalerate dehydrogenase subcomplex (3):
Actinidia29500 Actinidia03432 Actinidia16232

Amino acid metabolism > degradation > branched-chain amino acid > branched-chain alpha-keto acid dehydrogenase complex > lipoamide acyltransferase component E2 (2):
Actinidia19577, Actinidia40296

Amino acid metabolism > degradation > branched-chain amino acid > branched-chain alpha-keto acid dehydrogenase complex > dihydrolipoamide dehydrogenase component E3 (1):
- Actinidia02514

Identifier: 4.2.7.2
Parent bin: Amino acid metabolism > degradation > branched-chain amino acid
Child terms with annotated genes: Amino acid metabolism > degradation > branched-chain amino acid > branched-chain alpha-keto acid dehydrogenase complex > E1 2-oxoisovalerate dehydrogenase subcomplex (3); Amino acid metabolism > degradation > branched-chain amino acid > branched-chain alpha-keto acid dehydrogenase complex > lipoamide acyltransferase component E2 (2); Amino acid metabolism > degradation > branched-chain amino acid > branched-chain alpha-keto acid dehydrogenase complex > dihydrolipoamide dehydrogenase component E3 (1)
